Selenocompound metabolism - Anoxybacterium hadale
KEGG pathway ahad00450
Organism: Anoxybacterium hadale (Prokaryotes > Bacteria > Clostridia > Anoxybacterium)
The steps and any description are KEGG's general ones. This genome's genes are matched to them by orthology.
Only part of this genome's gene assignments is listed here.
Class: Metabolism > Metabolism of other amino acids

## Reactions
* L-Selenocysteine => L-Selenocystathionine. O-Phosphorylhomoserine + L-Selenocysteine <=> L-Selenocystathionine + Orthophosphate (R04944, EC 2.5.1.48). Catalysed by cystathionine gamma-synthase: FRZ06_06035.
* L-Selenomethionine => Selenomethionyl-tRNA(Met). ATP + L-Selenomethionine + tRNA(Met) <=> AMP + Diphosphate + Selenomethionyl-tRNA(Met) (R04773, EC 6.1.1.10). Catalysed by methionyl-tRNA synthetase: metG (FRZ06_19415).
* L-Selenocysteine => L-Selenocystathionine. O-Succinyl-L-homoserine + L-Selenocysteine <=> L-Selenocystathionine + Succinate (R04946, EC 2.5.1.48). Catalysed by cystathionine gamma-synthase: FRZ06_06035.
* Selenite => Hydrogen selenide. Hydrogen selenide + 3 NADP+ + 3 H2O <=> Selenite + 3 NADPH + 5 H+ (R03596, EC 1.8.1.9). Catalysed by thioredoxin reductase (NADPH): trxB (FRZ06_11990).
* Methylselenic acid => Methaneselenol. 2 NADPH + 2 H+ + Methylselenic acid <=> 2 NADP+ + 2 H2O + Methaneselenol (R09372, EC 1.8.1.9). Catalysed by thioredoxin reductase (NADPH): trxB.
